Organism: Mus musculus (translated from human by orthology)

Regulation collected from pathway and interaction resources:
1. Ar (Androgen receptor) regulates transcription of [this gene product] [HTRIdb; PMID 20610535]

Target: Cdh26
Identifier: P59862
Protein name: Cadherin-like protein 26